# Vesicle trafficking > post-Golgi trafficking > clathrin coated vesicle (CCV) machinery > TPLATE cargo co-adaptor complex > component TWD40

Organism: Medicago truncatula
Source: MapMan bin assignment (PLAZA 5.0)

Genes assigned to this bin (4):
- Medtr8g079820
- Medtr7g111080
- Medtr5g017810
- Medtr5g017800

Identifier: 22.3.1.7.4
Parent bin: Vesicle trafficking > post-Golgi trafficking > clathrin coated vesicle (CCV) machinery > TPLATE cargo co-adaptor complex
